Organism: Ruegeria profundi. Proteins placed by automatic annotation (unreviewed entries).

Sub-pathway: S-methyl-5-thio-alpha-D-ribose 1-phosphate from S-methyl-5'-thioadenosine (phosphorylase route)
Step 1 of 1: S-methyl-5'-thioadenosine phosphorylase (EC 2.4.2.28). Genes: mtnP (AVO44_12780, A0A0X3TYY8)
  S-methyl-5'-thioadenosine + phosphate = 5-(methylsulfanyl)-alpha-D-ribose 1-phosphate + adenine [RHEA:11852]

Pathway: L-methionine biosynthesis via salvage pathway (amino-acid biosynthesis) in Ruegeria profundi.
